A KEGG organism pathway
Organism: Dendronephthya gigantea (soft corals) (Eukaryotes > Animals > other Eumetazoa > Cnidarians)
Projected from a reference pathway through KEGG orthologs, so not all of it need apply to this organism.

Reactions:
L-Cysteine => 3-Sulfino-L-alanine. L-Cysteine + Oxygen <=> 3-Sulfino-L-alanine (R00893, EC 1.13.11.20). Catalysed by cysteine dioxygenase: 114522946.
Taurine => 5-L-Glutamyl-taurine. (5-L-Glutamyl)-peptide + Taurine <=> Peptide + 5-L-Glutamyl-taurine (R01687, EC 2.3.2.2). Catalysed by gamma-glutamyltranspeptidase / glutathione hydrolase: 114529104; gamma-glutamyltranspeptidase / glutathione hydrolase / leukotriene-C4 hydrolase: 114520064, 114520335, 114520337, 114520540, 114520615, 114525353, 114531296, 114538265.
Hypotaurine => Taurine. Hypotaurine + NADPH + H+ + Oxygen <=> Taurine + NADP+ + H2O (R12959, EC 1.8.1.-). Catalysed by dimethylaniline monooxygenase (N-oxide forming) / hypotaurine monooxygenase: 114520487, 114522166, 114523673, 114523674, 114523675, 114523677, 114523982, 114523983, 114523984, 114523992.
Cysteamine => Hypotaurine. Cysteamine + Oxygen <=> Hypotaurine (R02467, EC 1.13.11.19). Catalysed by cysteamine dioxygenase: 114543433.

This pathway is Taurine and hypotaurine metabolism - Dendronephthya gigantea (soft corals).
KEGG pathway dgt00430
Class: Metabolism > Metabolism of other amino acids
